Organism: Neobacillus thermocopriae. Proteins placed by automatic annotation (unreviewed entries).

Sub-pathway: chorismate from D-erythrose 4-phosphate and phosphoenolpyruvate
Step 2 of 7: 3-dehydroquinate synthase (EC 4.2.3.4). Genes: aroB (G4Z05_13385, A0A6B3TU98)
  7-phospho-2-dehydro-3-deoxy-D-arabino-heptonate = 3-dehydroquinate + phosphate [RHEA:21968]
Step 3 of 7: 3-dehydroquinate dehydratase (EC 4.2.1.10). Genes: aroD (G4Z05_09135, A0A6B3TRN4)
  3-dehydroquinate = 3-dehydroshikimate + H2O [RHEA:21096]
Step 4 of 7: shikimate dehydrogenase (NADP(+)) (EC 1.1.1.25); quinate/shikimate dehydrogenase [NAD(P)(+)] (EC 1.1.1.282); quinate/shikimate dehydrogenase (NAD(+)) (EC 1.1.1.24). Genes: aroE (G4Z05_12100, A0A6B3TT08)
  shikimate + NADP(+) = 3-dehydroshikimate + NADPH + H(+) [RHEA:17737]
  shikimate + NAD(+) = 3-dehydroshikimate + NADH + H(+) [RHEA:17741]
  L-quinate + NAD(+) = 3-dehydroquinate + NADH + H(+) [RHEA:22364]
Step 5 of 7: shikimate kinase (EC 2.7.1.71). Genes: aroK (G4Z05_09140, A0A6B3TSR2)
  shikimate + ATP = 3-phosphoshikimate + ADP + H(+) [RHEA:13121]
Step 6 of 7: 3-phosphoshikimate 1-carboxyvinyltransferase (EC 2.5.1.19). Genes: aroA (G4Z05_13405, A0A6B3TSQ2)
  3-phosphoshikimate + phosphoenolpyruvate = 5-O-(1-carboxyvinyl)-3-phosphoshikimate + phosphate [RHEA:21256]
Step 7 of 7: chorismate synthase (EC 4.2.3.5). Genes: aroC (G4Z05_13380, A0A6B3TTS5)
  5-O-(1-carboxyvinyl)-3-phosphoshikimate = chorismate + phosphate [RHEA:21020]

Pathway: chorismate biosynthesis (metabolic intermediate biosynthesis) in Neobacillus thermocopriae.
